# BnaA10g00920D targets

Organism: Brassica napus
Source: PlantRegMap
Method: promoter motif matches that lie in conserved elements or pass the FunTFBS conservation filter

Targets with a functional binding site (FunTFBS) (148):
BnaA10g12780D, BnaA09g38390D, BnaA09g24400D, BnaC09g43960D, BnaC09g42390D, BnaA07g37120D, BnaA05g29680D, BnaC01g34410D, BnaC02g46930D, BnaA07g04080D, BNAC05G07570D, BnaA05g29660D, BnaA03g37040D, BnaC05g32660D, BnaA08g29220D, BnaA07g09620D, BnaC08g44150D, BnaC07g45970D, BnaA05g27930D, BnaC04g33450D, BnaA07g25130D, BnaC06g26910D, BnaC08g14120D, BnaA03g57180D, BnaA01g34620D,
BnaA09g46350D, BNAC06G09610D, BnaC07g03510D, BnaA07g23000D, BnaA04g22230D, BnaAnng40930D, BnaC08g04300D, BnaAnng41470D, BnaC05g03310D, BnaCnng09930D, BnaA04g12970D, BnaC01g07710D, BnaA07g16220D, BnaA05g36670D, BnaA03g22120D, BnaC09g00800D, BnaC04g35010D, BnaA10g11700D, BnaAnng08560D, BnaA03g47520D, BnaA08g28800D, BnaC02g07460D, BnaA06g19880D, BnaA01g09230D, BNAA10G16080D,
BnaA01g33480D, BNAC09G38920D, BnaA09g09900D, BnaA06g30880D, BnaC03g11570D, BnaC05g16770D, BnaC02g46570D, BnaA05g21960D, BnaCnng38870D, BNAA01G28420D, BnaA05g31700D, BnaAnng15460D, BnaC05g44010D, BnaA06g04510D, BnaC01g40920D, BnaA03g05360D, BnaA10g21220D, BnaA04g12220D, BnaC05g42130D, BnaCnng28420D, BnaA06g18150D, BnaC03g26530D, BnaA03g09250D, BnaA03g47530D, BnaC01g19460D,
BnaA05g26190D, BnaC05g48100D, BnaA08g25650D, BnaC09g09930D, BnaA05g01410D, BnaAnng15990D, BnaA09g49290D, BnaUnng02510D, BNAC03G19060D, BnaC07g14530D, BnaA08g06250D, BnaA04g16630D, BnaC04g56590D, BnaA03g19620D, BnaA10g21230D, BnaA01g35260D, BnaA05g32540D, BnaC07g14440D, BnaA07g11000D, BnaC02g12190D, BnaA07g19390D, BNAC07G01660D, BnaC01g39970D, BnaCnng49930D, BnaC02g24250D,
BnaA05g28480D, BnaA05g08600D, BnaC01g11620D, BnaA03g15930D, BnaC03g43280D, BnaA02g30620D, BnaA07g19380D, BnaA05g08610D, BnaC08g30540D, BnaC03g13240D, BnaC03g06890D, BnaA09g24390D, BnaC05g35190D, BnaC03g55460D, BnaA05g34350D, BnaA02g25290D, BnaA02g36590D, BnaC05g46270D, BnaA04g02200D, BnaC05g06440D, BnaC03g70650D, BnaA09g28640D, BnaC09g10690D, BnaC08g08430D, BnaA03g21260D,
BnaAnng40940D, BnaC09g15580D, BnaC08g07400D, BnaC03g20360D, BnaC02g13440D, BnaCnng20500D, BnaA07g15460D, BnaC07g25780D, BnaC08g14430D, BnaC08g06720D, BNAC01G03030D, BnaC04g52800D, BnaA09g46340D, BnaA06g06020D, BnaC02g46940D, BnaC04g28190D, BnaC07g42230D, BnaC04g24340D, BNAA07G01170D, BnaA02g12700D, BnaA06g19890D, BNAC01G35680D, BnaA06g15240D
